Lyases: carbon-nitrogen lyases (EC 4.3) in the metabolic network rhea_AQUAE of Aquifex aeolicus (strain VF5)

- 4-hydroxy-tetrahydrodipicolinate synthase: (2S,4S)-4-hydroxy-2,3,4,5-tetrahydrodipicolinate + H(+) + H2O <=> pyruvate + L-aspartate 4-semialdehyde [generic compartment 1]. Genes: aq_1143. EC 4.3.3.7
- argininosuccinate lyase: H(+) + fumarate + L-arginine <=> Argininosuccinic acid [generic compartment 1]. Genes: aq_1372. EC 4.3.2.1
- 7-carboxy-7-deazaguanine synthase: H(+) + 6-carboxy-5,6,7,8-tetrahydropterin <=> NH4(+) + 7-carboxy-7-carbaguanine [generic compartment 1]. Genes: aq_2035. EC 4.3.99.3
- imidazole glycerol-phosphate synthase: 5-amino-1-(5-phospho-beta-D-ribosyl)imidazole-4-carboxamide + D-erythro-1-(imidazol-4-yl)glycerol 3-phosphate + H(+) + L-glutamate <=> 5-[(5-phospho-1-deoxy-D-ribulos-1-ylimino)methylamino]-1-(5-phospho-beta-D-ribosyl)imidazole-4-carboxamide + L-glutamine [generic compartment 1]. Genes: aq_732 or aq_181. EC 4.3.2.10
- adenylosuccinate lyase: 5-amino-1-(5-phospho-beta-D-ribosyl)imidazole-4-carboxamide + fumarate <=> (2S)-2-[5-amino-1-(5-phospho-beta-D-ribosyl)imidazole-4-carboxamido]succinate [generic compartment 1]. Genes: aq_597. EC 4.3.2.2
- adenylosuccinate lyase: N6-(1,2-Dicarboxyethyl)-AMP <=> AMP + 4 H(+) + fumarate [generic compartment 1]. Genes: aq_597. EC 4.3.2.2
